Cell cycle organisation > cytokinesis > phragmoplast microtubule organization > microtubule-associated protein (MAP65-3)
Tripterygium wilfordii, MapMan bin assignment (PLAZA 5.0)

Identifier: 13.4.3.5
Parent bin: Cell cycle organisation > cytokinesis > phragmoplast microtubule organization

Genes assigned to this bin (2):
- TWI39G1058
- TWI23G0479
